Pathway: DNA replication - Virgibacillus natechei
KEGG pathway vnt03030
Organism: Virgibacillus natechei (Prokaryotes > Bacteria > Bacilli > Virgibacillus)
The steps and any description are KEGG's general ones. This genome's genes are matched to them by orthology.
Only part of this genome's gene assignments is listed here.
Class: Genetic Information Processing > Replication and repair

[Genes]
  ligA (OLD84_05175): DNA ligase (NAD+) [K01972; EC 6.5.1.2]
  dnaB (OLD84_19175): replicative DNA helicase [K02314; EC 5.6.2.3]
  dnaG (OLD84_11035): DNA primase [K02316; EC 2.7.7.101]
  polA (OLD84_11930): DNA polymerase I [K02335; EC 2.7.7.7]
  dnaE (OLD84_12005): DNA polymerase III subunit alpha [K02337; EC 2.7.7.7]
  dnaN (OLD84_00010): DNA polymerase III subunit beta [K02338; EC 2.7.7.7]
  holB (OLD84_00855): DNA polymerase III subunit delta' [K02341; EC 2.7.7.7]
  dnaX (OLD84_00645): DNA polymerase III subunit gamma/tau [K02343; EC 2.7.7.7]
  ssb (OLD84_00310): single-strand DNA-binding protein [K03111]
  ssb (OLD84_19205): single-strand DNA-binding protein [K03111]
